Organism: Zea mays B73
Source: MaizeGDB_E2P2_B73 E2P2 pathway table (computationally predicted pathway/genome database)

Steps:
1. L-threonine => (Z)-2-aminobutenoate + H2O
   no enzyme is linked to this step in the database
2. (Z)-2-aminobutenoate => 2-iminobutanoate (spontaneous)
3. 2-iminobutanoate + H2O => 2-oxobutanoate + ammonium (EC 3.5.99.10; spontaneous)
   enzyme: 2-iminobutanoate/2-iminopropanoate deaminase, encoded by Zm00001eb322650
4. 2-oxobutanoate => 5-hydroxy-2-oxopentanoate
   no enzyme is linked to this step in the database
5. 5-hydroxy-2-oxopentanoate => 2-oxopent-4-enoate + H2O
   no enzyme is linked to this step in the database
6. 2-oxopent-4-enoate + an oxidized electron carrier => 2-oxopenta-3,4-dienoate + a reduced two electron carrier (EC 1)
   no enzyme is linked to this step in the database
7. 2-oxopenta-3,4-dienoate => 2-oxohexa-4,5-cyclopropyl-5-enoate
   no enzyme is linked to this step in the database
8. 2-oxohexa-4,5-cyclopropyl-5-enoate + acetyl-CoA + H2O => H+ + 3-hydroxy-3-carboxy-4,5-cyclopropylhex-5-enoate + coenzyme A (EC 2.3.3.-)
   no enzyme is linked to this step in the database
9. 3-hydroxy-3-carboxy-4,5-cyclopropylhex-5-enoate => 2-hydroxy-3-carboxy-4,5-cyclopropylhex-5-enoate (EC 5.4.4.-)
   no enzyme is linked to this step in the database
10. 2-hydroxy-3-carboxy-4,5-cyclopropylhex-5-enoate + an oxidized electron carrier => 2-oxo-3-carboxy-4,5-cyclopropylhex-5-enoate + a reduced two electron carrier (EC 1.1.-.-)
   no enzyme is linked to this step in the database
11. H+ + 2-oxo-3-carboxy-4,5-cyclopropylhex-5-enoate => beta-methylenecyclopropyl pyruvate + CO2 (EC 4.1.1.-)
   no enzyme is linked to this step in the database
12. beta-methylenecyclopropyl pyruvate + L-alanine <=> hypoglycin A + pyruvate (EC 2.6.1.-)
   no enzyme is linked to this step in the database
13. glutathione + hypoglycin A => hypoglycin B + L-cysteinylglycine (EC 2.3.2.2)
   enzyme: gamma-glutamyltransferase, encoded by Zm00001eb080950, Zm00001eb118240, Zm00001eb335970
14. 2-oxohexa-4,5-cyclopropyl-5-enoate + an aminated amino group donor <=> L-α-(methylenecyclopropyl)-glycine + a deaminated amino group donor (EC 2.6.1.-)
   no enzyme is linked to this step in the database
   follows step 7

Genes (4): Zm00001eb322650, Zm00001eb080950, Zm00001eb118240, Zm00001eb335970

The pathway described above is: hypoglycin biosynthesis

Identifier: PWY-5826
Pathway class: Toxin Biosynthesis
Expected taxonomic range: Embryophyta
Expected taxonomic range: Embryophyta
References: PMID 13144762, 16099087, 15721943

Summary (from the reference record of this pathway):
Hypoglycin A and hypoglycin B were originally identified as bioactive compounds in the ackee plant (Blighia sapida) [PMID 13144762]. These plants produce ackee fruit, the national fruit of Jamaica. Although this fruit is safe to eat when ripe, ingestion of the unripe fruit may contribute to a suite of symptoms known as "vomiting disease" that can even cause death in extreme cases [PMID 16099087]. Hypoglycin A appears to be a primary causative agent; it is present in the portion of the fruit that is consumed (the arillus), but its levels drop more than 10-fold during the ripening process. When hypoglycin A is ingested by an animal, it is converted to methylene-cyclopropyl-acetyl-coenzyme A, which can irreversibly bind to flavin-adenine-dinucleotide and interfere with the complete beta-oxidation of fatty acids [PMID 16099087]. Although enzymatic activities have been detected in ackee plants for the final two steps of the hypoglycin biosynthetic pathway, many of the steps are hypothetical and await further characterization. Some general evidence for this pathway is provided by radiotracer studies. For instance, radio-labeled threonine can be incorporated in hypoglycin A. Radio-labeled methionine can also be incorporated, but, it is hypothesized to act as the methyl donor to 2-oxobutanoate. In addition, incorporation of radiolabeled acetate into hypoglycin A is predicted to occur through the conversion of acetate to acetyl-CoA. Acetyl-CoA is then hypothesized to react with 2-oxohexa-4,5-cyclopropyl-5-enoate. Additional enzymatic assays using ackee protein extracts suggest the presence of an enzyme capable of performing this reaction to produce 3-hydroxy-3-carboxy-4,5-cyclopropylhex-5-enoate, but the precursor compound could not be isolated for in vitro assays. In general, most of the intermediates in this proposed pathway have not been isolated, and the steps in the pathway from 3-hydroxy-3-carboxy-4,5-cyclopropylhex-5-enoate to beta-methylenecyclopropyl pyruvate are only suggested by analogy to the leucine biosynthetic pathway [PMID 13978769]. A study in the related species, Billia hippocastanum led to the hypothesis that MCPG could also be used as a precursor for hypoglycin, but this has not been studied in ackee plants. Production of hypoglycin A and B occurs in a number of other plants, including Billia hippocastanum and several species in the genus Acer, including sycamore (Acer pseudoplatanus). Studying the biosynthesis of these compounds may have more widespread importance because hypoglycin A and B are part of a larger family of oligopeptide and other amino acid derivatives produced in plants. For example, γ-glutamyl peptides similar to hypoglycin B serve as precursors for a number of flavor compounds in onion, and a γ-glutamyltranspeptidase has been identified in this species [PMID 15721943]. There may be considerable opportunities for the identification of common compounds and similar enzymes found by simultaneous study of these related pathways.
